eugenol and isoeugenol biosynthesis

Organism: Brassica rapa ssp. Pekinensis
Source: ChinesecabbageCyc enzyme list, placed on PMN pathways by enzyme name (computationally predicted pathway/genome database)

Identifier: PWY-5859
Pathway class: Cinnamate Biosynthesis
Linked pathways: coniferyl alcohol -> phenylpropanoid biosynthesis
Evidence in the reference record: computational

Summary (from the reference record of this pathway):
Eugenol and isoeugenol are scent volatiles of the phenylpropene type that plants emit as attractants and in defense. The phenylpropenes have a phenyl ring with a propenyl side chain derived from coumaryl, coniferyl and sinapyl alcohol which precursors of the lignin biosynthetic pathway [PMID 17912370]. Eugenol has been in the forefront of the spice trade since ancient times, the food-preserving and analgesic properties of eugenol-rich clove has led discoveries of new nations and trade routes. The characteristic scent of basil plant is due to the volatile eugenol, produced by the enzyme eugenol synthase [PMID 17912370]. The antimicrobial properties of neutrophils are shown to be inhibited by eugenol [PMID 18215676]. Different plants emit them in combinations of varying amounts which imparts the distinctive aromas of flowers, in Clarkia the flowers emit an equal mixture of eugenol and isogenol giving them strong scents [PMID 18208524] and in Petunia the flowers emit more isoeugenol and small amounts of eugenol having odor similar to freshly cut herbs. The emission of these scent volatiles are diurnal in Petunia, the maximum being at midnight [PMID 17241449].

Reaction steps:
1. coniferyl alcohol + acetyl-CoA => coniferyl acetate + coenzyme A (EC 2.3.1.224; RXN-9244)
   enzyme: coniferyl alcohol acetyltransferase, encoded by BRAA09G035000.3.5C, BRAA07G027420.3.5C, BRAA07G042990.3.5C, BRAA02G006530.3.5C
2. coniferyl acetate + NADPH => isoeugenol + acetate + NADP+ (EC 1.1.1.319; RXN-9246)
   no enzyme is linked to this step in the database
3. coniferyl acetate + NADPH => eugenol + acetate + NADP+ (EC 1.1.1.318; RXN-9245)
   enzyme: Eugenol synthase, encoded by BRAA01G003740.3.5C, BRAA07G039990.3.5C, BRAA07G040000.3.5C, BRAA02G023470.3.5C, BRAA02G023490.3.5C
   enzyme: eugenol synthase, encoded by BRAA06G015420.3.5C, BRAA06G015430.3.5C, BRAA08G022980.3.5C
   follows step 1

Genes (12): BRAA09G035000.3.5C, BRAA07G027420.3.5C, BRAA07G042990.3.5C, BRAA02G006530.3.5C, BRAA01G003740.3.5C, BRAA06G015420.3.5C, BRAA06G015430.3.5C, BRAA07G039990.3.5C, BRAA07G040000.3.5C, BRAA02G023470.3.5C, BRAA02G023490.3.5C, BRAA08G022980.3.5C
